FAD biosynthesis in Chlorocebus sabaeus

Class: Cofactor biosynthesis. Proteins placed by automatic annotation (unreviewed entries).

Sub-pathway: FAD from FMN
Step 1 of 1: FAD synthase (EC 2.7.7.2). Genes: ENSCSAG00000001978.1 (A0A0D9S5B8)
  FMN + ATP + H(+) = FAD + diphosphate [RHEA:17237]
